Starch and sucrose metabolism - Segatella copri
KEGG pathway pcoi00500
Organism: Segatella copri (Prokaryotes > Bacteria > Bacteroidota > Segatella)
Derived from the reference map by orthology, which does not show that the pathway is active here.
Only part of this genome's gene assignments is listed here.
Class: Metabolism > Carbohydrate metabolism

Reactions:
- ADP-glucose => Amylose. ADP-glucose + Amylose <=> ADP + Amylose (R02421, EC 2.4.1.21). Catalysed by starch synthase: LK433_11145.
- UDP-glucose => Amylose. UDP-glucose + Amylose <=> UDP + Amylose (R00292, EC 2.4.1.11). Catalysed by glycogen synthase: LK433_12260.
- Starch => D-Glucose 1-phosphate. Starch + Orthophosphate <=> Amylose + D-Glucose 1-phosphate (R02111, EC 2.4.1.1). Catalysed by glycogen phosphorylase: glgP (LK433_07845); 4-alpha-glucanotransferase: LK433_03560; pullulanase: pulA (LK433_03570).
- Cellobiose => D-Glucose. Cellobiose + H2O <=> 2 D-Glucose (R00306, EC 3.2.1.21). Catalysed by beta-glucosidase: LK433_01300, LK433_12990.
- Cellobiose => D-Glucose 1-phosphate + D-Glucose. Cellobiose + Orthophosphate <=> D-Glucose 1-phosphate + D-Glucose (R00952, EC 2.4.1.20). Catalysed by cellobiose phosphorylase: LK433_12965.
- Cellulose => Cellodextrin. Cellulose + H2O <=> Cellulose + Cellodextrin (R11307, EC 3.2.1.4). Catalysed by endoglucanase: LK433_11790.
- Cellodextrin => Cellobiose + D-Glucose. Cellodextrin + (n-2) H2O <=> (n-2) D-Glucose + Cellobiose (R02887, EC 3.2.1.21). Catalysed by beta-glucosidase: LK433_01300, LK433_12990.
- Cellodextrin <=> Cellobiose (R11308, EC 3.2.1.4). Catalysed by endoglucanase: LK433_11790.
- Starch => D-Glucose. Starch + H2O <=> D-Glucose + Starch (R01790, EC 3.2.1.3). Catalysed by glucan 1,4-alpha-glucosidase: LK433_03950.
- Starch <=> Dextrin + Maltose (R02112, EC 3.2.1.1). Catalysed by alpha-amylase: LK433_03480.
- Maltose => D-Glucose + Amylose. Amylose + n D-Glucose <=> n Maltose (R05196, EC 2.4.1.25). Catalysed by 4-alpha-glucanotransferase: LK433_03560.
- Dextrin => D-Glucose. Dextrin + H2O <=> D-Glucose + Dextrin (R01791, EC 3.2.1.3). Catalysed by glucan 1,4-alpha-glucosidase: LK433_03950.
- Maltodextrin => Maltose. Maltodextrin + H2O <=> Maltose (R11262, EC 3.2.1.1). Catalysed by alpha-amylase: LK433_03480.
- D-Fructose => D-Fructose 6-phosphate. ATP + D-Fructose <=> ADP + D-Fructose 6-phosphate (R00760, EC 2.7.1.4). Catalysed by fructokinase: LK433_13845.
- beta-D-Glucoside => D-Glucose. beta-D-Glucoside + H2O <=> D-Glucose + ROH (R03527, EC 3.2.1.21). Catalysed by beta-glucosidase: LK433_01300, LK433_12990.

Modules complete in this genome:
- Glycogen degradation, glycogen => glucose-6P (M00855)
